Glycine, serine, alanine, and threonine metabolism in Mageeibacillus indolicus UPII9 5
Subsystem of AGORA2 Mageeibacillus indolicus UPII9 5, a genome-scale metabolic model of Mageeibacillus indolicus UPII9 5, version 2.01. It holds 8 reactions and 7 genes.
Reactions are grouped by the subsystem they have in other AGORA2 strains.

- L-Aspartate 4-semialdehyde + NADP+ + phosphate <-> 4-Phospho-L-aspartate + H+ + NADPH in the cytoplasm. aspartate-semialdehyde dehydrogenase (EC 1.2.1.11), encoded by HMPREF0868_RS03970. MetaNetX MNXR832.
- L-aspartate + ATP <-> 4-Phospho-L-aspartate + ADP in the cytoplasm. aspartate kinase (EC 2.7.2.4), encoded by HMPREF0868_RS03585. MetaNetX MNXR861.
- H2O + O2 + Sarcosine -> formaldehyde + Glycine + Hydrogen peroxide in the cytoplasm. sarcosine oxidase (EC 1.5.3.1), encoded by HMPREF0868_RS01205. MetaNetX MNXR4772.
- Acetyl-CoA + Glycine <-> L-2-amino-3-oxobutanoic acid + CoA in the cytoplasm. glycine C-acetyltransferase (EC 2.3.1.29), encoded by HMPREF0868_RS00555. MetaNetX MNXR69171.
- L-threonine <-> Acetaldehyde + Glycine in the cytoplasm. Threonine Aldolase (EC 4.1.2.5), encoded by HMPREF0868_RS05910. MetaNetX MNXR5055.
- D-serine -> Ammonium + Pyruvate in the cytoplasm. d_Serine deaminase (EC 4.3.1.18), encoded by HMPREF0868_RS05025. MetaNetX MNXR84189.
- L-Allo-threonine -> Acetaldehyde + Glycine in the cytoplasm. L-allo-Threonine Aldolase, encoded by HMPREF0868_RS05910.
- H2O + O-phosphonato-L-homoserine(2-) -> phosphate + L-threonine in the cytoplasm. Threonine Synthase (EC 4.2.3.1), encoded by HMPREF0868_RS05795. KEGG R01466; MetaNetX MNXR104846.